One subsystem of EMBL GEMs Mycobacterium bohemicum DSM 44277, a genome-scale metabolic model of Mycobacterium bohemicum DSM 44277: 10 reactions and 11 genes.
The model file names no subsystems; reactions are grouped by the subsystem or pathway that their identifiers have in BiGG, VMH, KEGG or MetaCyc, so a group may be only a fragment of its pathway.

- ATP + Alpha-D-Ribose 5-phosphate <=> AMP + H+ + 5-Phospho-alpha-D-ribose 1-diphosphate in the cytosol. Phosphoribosylpyrophosphate synthetase (EC 2.7.6.1), encoded by WP_085181404.1.
- ATP + 5-Phospho-alpha-D-ribose 1-diphosphate => Diphosphate + 1-(5-Phosphoribosyl)-ATP in the cytosol. ATP phosphoribosyltransferase (EC 2.4.2.17), encoded by WP_085178813.1.
- H2O + 1-(5-Phosphoribosyl)-ATP => H+ + Diphosphate + 1-(5-Phosphoribosyl)-AMP in the cytosol. Phosphoribosyl-ATP pyrophosphatase (EC 3.6.1.31), encoded by WP_085178814.1.
- H2O + 1-(5-Phosphoribosyl)-AMP => 1-(5-Phosphoribosyl)-5-[(5-phosphoribosylamino)methylideneamino]imidazole-4-carboxamide in the cytosol. Phosphoribosyl-AMP cyclohydrolase (EC 3.5.4.19), encoded by WP_085178997.1.
- 1-(5-Phosphoribosyl)-5-[(5-phosphoribosylamino)methylideneamino]imidazole-4-carboxamide <=> 5-[(5-phospho-1-deoxyribulos-1-ylamino)methylideneamino]-1-(5-phosphoribosyl)imidazole-4-carboxamide in the cytosol. 1-(5-phosphoribosyl)-5-[(5-phosphoribosylamino)methylideneamino)imidazole-4-carboxamide isomerase (EC 5.3.1.16), encoded by WP_085179000.1.
- L-Glutamine + 5-[(5-phospho-1-deoxyribulos-1-ylamino)methylideneamino]-1-(5-phosphoribosyl)imidazole-4-carboxamide => 5-Amino-1-(5-Phospho-D-ribosyl)imidazole-4-carboxamide + D-erythro-1-(Imidazol-4-yl)glycerol 3-phosphate + L-Glutamate + H+ in the cytosol. Imidazole-glycerol-3-phosphate synthase (EC 4.1.3.-), encoded by WP_085178998.1.
- D-erythro-1-(Imidazol-4-yl)glycerol 3-phosphate => H2O + 3-(Imidazol-4-yl)-2-oxopropyl phosphate in the cytosol. Imidazoleglycerol-phosphate dehydratase (EC 4.2.1.19), encoded by WP_085179002.1.
- L-Glutamate + 3-(Imidazol-4-yl)-2-oxopropyl phosphate => 2-Oxoglutarate + L-Histidinol phosphate in the cytosol. Histidinol-phosphate transaminase (EC 2.6.1.9), encoded by WP_085183371.1 or WP_090349858.1.
- H2O + L-Histidinol phosphate => L-Histidinol + Phosphate in the cytosol. Histidinol-phosphatase (EC 3.1.3.15), encoded by WP_085181933.1.
- H2O + L-Histidinol + 2 NAD+ => 3 H+ + L-Histidine + 2 NADH in the cytosol. Histidinol dehydrogenase (EC 1.1.1.23), encoded by WP_085179004.1.

Genes: WP_085178813.1, WP_085179004.1, WP_085181933.1, WP_085183371.1, WP_090349858.1, WP_085178998.1, WP_085179002.1, WP_085178997.1, WP_085178814.1, WP_085179000.1, WP_085181404.1

Subsystem: Histidine metabolism